Autophagy - animal - Drosophila serrata
KEGG pathway dsr04140
Organism: Drosophila serrata (Eukaryotes > Animals > Insects > Diptera)
The steps and any description are KEGG's general ones. This genome's genes are matched to them by orthology.
Class: Cellular Processes > Transport and catabolism

Autophagy (or macroautophagy) is a cellular catabolic pathway involving in protein degradation, organelle turnover, and non-selective breakdown of cytoplasmic components, which is evolutionarily conserved among eukaryotes and exquisitely regulated. This progress initiates with production of the autophagosome, a double-membrane intracellular structure of reticular origin that engulfs cytoplasmic contents and ultimately fuses with lysosomes for cargo degradation. Autophagy is regulated in response to extra- or intracellular stress and signals such as starvation, growth factor deprivation and ER stress. Constitutive level of autophagy plays an important role in cellular homeostasis and maintains quality control of essential cellular components.

Interactions and regulation (reference wiring, genes placed by orthology)
Key: -> activation, -| inhibition, => induced expression, =| repressed expression, --- binding, -+- dissociation, ..> indirect effect, -/- lost interaction, ... state change.
the complex of 110188261 [IGF1R] + Ilp5 group (Ilp5, Ilp2, Ilp4, Ilp3, Ilp1, 110187335 [INS], 110187345 [INS]) -> chico
the complex of 110188261 [IGF1R] + Ilp5 group -> Ras85D/Ras64B (indirect effect)
chico -> Pi3K92E/Pi3K21B
Pi3K92E/Pi3K21B -> Phosphatidylinositol-3,4,5-trisphosphate (phosphorylation)
Phosphatidylinositol-3,4,5-trisphosphate -> Pdk1
Pdk1 -> Akt (phosphorylation)
Akt -| the complex of gig + Tsc1 (phosphorylation)
the complex of gig + Tsc1 -| Rheb
Rheb -> the complex of raptor + mTor + Lst8
the complex of raptor + mTor + Lst8 -> Tap42; S6k
the complex of raptor + mTor + Lst8 -| Atg1; Atg13 (phosphorylation)
S6k -| chico (indirect effect)
Tap42 -> mts
mts -| Atg1 (dephosphorylation)
Atg1 -> Atg2; Atg17; Atg13; Atg6 (phosphorylation)
Atg1 -> Atg14
Atg1 --- Atg101
Atg13 -> Atg9; Atg14; Tango5/110178936 [VMP1]
Atg13 --- Atg17; Atg101
Atg17 -> Atg16
Tango5/110178936 [VMP1] -> Atg6
Atg6 -> Pi3K59F
Pi3K59F -> 1-Phosphatidyl-D-myo-inositol (phosphorylation)
Atg14 --- Atg6
Atg2 --- Atg18b/Atg18a/110186609 [WDR45]
Atg18b/Atg18a/110186609 [WDR45] -> Atg16
Ras85D/Ras64B -> Pdk1 (indirect effect)
Pten -| Phosphatidylinositol-3,4,5-trisphosphate (dephosphorylation)
Dsor1 -> rl (phosphorylation)
rl -> the complex of gig + Tsc1 (phosphorylation)
Rab8/Rab39 --- GDP
Rab8/Rab39 --- GTP
sima/110186957 [HIF1A] -> BNIP3 (indirect effect)
BNIP3 -| Rheb
Pkcdelta -> bsk
the complex of RagA-B + RagC-D -> the complex of raptor + mTor + Lst8
Lst8 --- mTor
Lkb1 -> AMPKalpha (phosphorylation)
AMPKalpha -> the complex of gig + Tsc1 (phosphorylation)
AMPKalpha -| raptor (phosphorylation)
raptor --- mTor
110185388 [CAMKK2] -> AMPKalpha (phosphorylation)
Tak1/Takl1/Takl2 -> AMPKalpha (phosphorylation)
Pka-C1 group (Pka-C1, Pka-C2, 110186878 [PKA], 110186879 [PKA], 110186882 [PKA]) -| AMPKalpha; Atg1; Atg13; Atg8a/Atg8b (phosphorylation)
Itpr -| Atg6
Traf6 -> Atg1 (ubiquitination)
TP53INP -> Tango5/110178936 [VMP1]; Atg8a/Atg8b
Syx17 -> Atg14
Spt20 -> Atg9
EndoB -> Uvrag; Atg9
Uvrag -| Atg14 (indirect effect)
Uvrag -> Rubicon; Atg6
Rubicon -| Pi3K59F (indirect effect)
Ire1 -> bsk (indirect effect)
PEK -> eIF2alpha (phosphorylation)
Gcn2 -> eIF2alpha (phosphorylation)
Dsp1 -> Atg6
Vps15 -> Pi3K59F
110184248 [MTMR3_4] -| 1-Phosphatidyl-1D-myo-inositol 3-phosphate (dephosphorylation)
1-Phosphatidyl-1D-myo-inositol 3-phosphate -> Atg18b/Atg18a/110186609 [WDR45]
EDTP/110176787 [MTMR14] -| 1-Phosphatidyl-1D-myo-inositol 3-phosphate (dephosphorylation)
Atg7 -> Atg12; Atg8a/Atg8b
Atg12 --- Atg5
Atg10 -> Atg12
Atg16 --- the complex of Atg5 + Atg12
the complex of Atg12 + Atg5 + Atg16 -> Atg3
the complex of Atg12 + Atg5 + Atg16 -> Atg8a/Atg8b (indirect effect)
Atg3 -> Atg8a/Atg8b
Atg4a/Atg4b -> Atg8a/Atg8b
Phosphatidylethanolamine --- Atg8a/Atg8b
Atg8a/Atg8b --- bchs
bchs --- RpL40 group (RpL40, RpS27A, 110179621 [UBB_C], Ubi-p63E)
Syx17 --- Snap29
Ykt6 --- Snap29
Snap29 --- Syx7
Atg8a/Atg8b --- Epg5; Plekhm1; Vps11 group (Vps11, Vps16A, dor, car, Vps39, lt); Bruce; Grasp65
Epg5 --- Rab7
Grasp65 --- Lamp1
Vps11 group --- Rab7
Plekhm1 --- Rab7

Genes
110187335: probable insulin-like peptide 2 [K04526]
110187345: probable insulin-like peptide 2 [K04526]
Ilp5 (110190564): probable insulin-like peptide 3 [K04526]
Ilp2 (110190613): probable insulin-like peptide 2 [K04526]
Ilp4 (110190614): probable insulin-like peptide 4 [K04526]
Ilp3 (110190615): probable insulin-like peptide 3 [K04526]
Ilp1 (110190725): probable insulin-like peptide 1 [K04526]
110188261: insulin-like receptor [K05087; EC 2.7.10.1]
chico (110183373): insulin receptor substrate 1 [K16172]
Pi3K92E (110177240): phosphatidylinositol 4,5-bisphosphate 3-kinase catalytic subunit delta isoform [K00922; EC 2.7.1.153]
Pi3K21B (110187562): LOW QUALITY PROTEIN: phosphatidylinositol 3-kinase regulatory subunit gamma [K02649]
Pdk1 (110184506): 3-phosphoinositide-dependent protein kinase 1 isoform X1 [K06276; EC 2.7.11.1]
Akt (110191762): LOW QUALITY PROTEIN: RAC serine/threonine-protein kinase [K04456; EC 2.7.11.1]
Pten (110183295): phosphatidylinositol 3,4,5-trisphosphate 3-phosphatase and dual-specificity protein phosphatase PTEN isoform X1 [K01110; EC 3.1.3.16, 3.1.3.48, 3.1.3.67]
Ras85D (110184584): ras-like protein 1 [K07827]
Ras64B (110183706): ras-like protein 2 [K07830]
Dsor1 (110184291): dual specificity mitogen-activated protein kinase kinase dSOR1 isoform X1 [K04368; EC 2.7.12.2]
rl (110182853): mitogen-activated protein kinase ERK-A [K04371; EC 2.7.11.24]
sima (110186157): protein similar-like [K08268]
110186957: protein similar [K08268]
gig (110178550): tuberin [K07207]
Tsc1 (110191130): hamartin [K07206]
BNIP3 (110184671): BCL2/adenovirus E1B 19 kDa protein-interacting protein 3 isoform X1 [K15464]
Rheb (110177246): GTP-binding protein Rheb homolog [K07208]
raptor (110182073): regulatory-associated protein of mTOR [K07204]
mTor (110183941): target of rapamycin [K07203; EC 2.7.11.1]
Lst8 (110181579): protein LST8 homolog [K08266]
S6k (110190825): ribosomal protein S6 kinase beta-1 [K04688; EC 2.7.11.1]
Tap42 (110185062): immunoglobulin-binding protein 1 [K17606]
mts (110176970): serine/threonine-protein phosphatase PP2A [K04382; EC 3.1.3.16]
Atg1 (110177466): serine/threonine-protein kinase unc-51 isoform X1 [K08269; EC 2.7.11.1]
Atg13 (110186377): autophagy-related protein 13 homolog [K08331]
Atg101 (110181669): autophagy-related protein 101 [K19730]
Atg17 (110187693): RB1-inducible coiled-coil protein 1 [K17589]
Atg2 (110185336): autophagy-related protein 2 homolog A [K17906]
Atg18b (110182733): WD repeat domain phosphoinositide-interacting protein 2 [K17908]
Atg18a (110185166): WD repeat domain phosphoinositide-interacting protein 2 isoform X1 [K17908]
110186609: WD repeat domain phosphoinositide-interacting protein 3 [K22991]
Atg9 (110179710): autophagy-related protein 9A [K17907]
Spt20 (110190380): LOW QUALITY PROTEIN: uncharacterized protein LOC110190380 [K21245]
Rab8 (110178992): ras-related protein Rab-8A isoform X1 [K07901]
Rab39 (110184591): ras-related protein Rab-39B [K07925]
IKKepsilon (110184957): LOW QUALITY PROTEIN: serine/threonine-protein kinase TBK1 [K05410; EC 2.7.11.10]
Rab1 (110188264): ras-related protein Rab-1A [K07874]
RagA-B (110191733): ras-related GTP-binding protein A [K16185]
RagC-D (110176911): ras-related GTP-binding protein C [K16186]
Lkb1 (110183946): serine/threonine-protein kinase stk11 [K07298; EC 2.7.11.1]
AMPKalpha (110178854): 5'-AMP-activated protein kinase catalytic subunit alpha-2 [K07198; EC 2.7.11.31]
Pka-C1 (110177889): cAMP-dependent protein kinase catalytic subunit [K04345; EC 2.7.11.11]
110186878: protein kinase DC1 [K04345; EC 2.7.11.11]
110186879: protein kinase DC1-like [K04345; EC 2.7.11.11]
Pka-C2 (110186881): protein kinase DC1 isoform X1 [K04345; EC 2.7.11.11]
110186882: protein kinase DC1-like isoform X1 [K04345; EC 2.7.11.11]
Pkcdelta (110182494): nascent polypeptide-associated complex subunit alpha, muscle-specific form isoform X1 [K06068; EC 2.7.11.13]
bsk (110183323): stress-activated protein kinase JNK [K04440; EC 2.7.11.24]
Atg6 (110191425): beclin-1-like protein [K08334]
Vps15 (110186864): phosphoinositide 3-kinase regulatory subunit 4 isoform X1 [K08333; EC 2.7.11.1]
Pi3K59F (110181124): phosphatidylinositol 3-kinase catalytic subunit type 3 [K00914; EC 2.7.1.137]
Atg14 (110190872): beclin 1-associated autophagy-related key regulator [K17889]
Traf6 (110179707): TNF receptor-associated factor 6 [K03175; EC 2.3.2.27]
TP53INP (110190120): uncharacterized protein LOC110190120 isoform X1 [K21247]
110178936: vacuole membrane protein 1 [K21248]
Tango5 (110184401): LOW QUALITY PROTEIN: vacuole membrane protein 1 [K21248]
Syx17 (110189953): syntaxin-17 [K08491]
Uvrag (110185685): UV radiation resistance-associated gene protein [K21249]
EndoB (110177721): endophilin-B1 isoform X1 [K11248]
Rubicon (110184121): uncharacterized protein LOC110184121 [K19330]
110185388: calcium/calmodulin-dependent protein kinase kinase 2 [K07359; EC 2.7.11.17]
Tak1 (110176044): mitogen-activated protein kinase kinase kinase 7 isoform X1 [K04427; EC 2.7.11.25]
Takl1 (110177207): putative mitogen-activated protein kinase kinase kinase 7-like [K04427; EC 2.7.11.25]
Takl2 (110177428): mitogen-activated protein kinase kinase kinase 7 [K04427; EC 2.7.11.25]
Ire1 (110188253): serine/threonine-protein kinase/endoribonuclease IRE1 [K08852; EC 2.7.11.1, 3.1.26.-]
Itpr (110177231): inositol 1,4,5-trisphosphate receptor isoform X1 [K04958]
Dsp1 (110175957): high mobility group protein DSP1 isoform X1 [K10802]
PEK (110177163): eukaryotic translation initiation factor 2-alpha kinase isoform X1 [K08860; EC 2.7.11.1]
Gcn2 (110188087): eIF-2-alpha kinase GCN2 [K16196; EC 2.7.11.1]
eIF2alpha (110181647): eukaryotic translation initiation factor 2 subunit 1 [K03237]
110184248: myotubularin-related protein 3 isoform X1 [K18082; EC 3.1.3.48, 3.1.3.64, 3.1.3.95]
110176787: myotubularin-related protein 14-like [K18086; EC 3.1.3.64, 3.1.3.95]
EDTP (110189297): LOW QUALITY PROTEIN: myotubularin-related protein 14 [K18086; EC 3.1.3.64, 3.1.3.95]
Atg12 (110187065): autophagy protein 12-like [K08336]
Atg5 (110183532): LOW QUALITY PROTEIN: autophagy protein 5 [K08339]
Atg16 (110176417): autophagy-related protein 16 isoform X1 [K17890]
Atg7 (110189567): ubiquitin-like modifier-activating enzyme ATG7 [K08337]
Atg10 (110191587): ubiquitin-like-conjugating enzyme ATG10 [K17888]
Atg3 (110185229): LOW QUALITY PROTEIN: ubiquitin-like-conjugating enzyme ATG3 [K08343]
Atg8a (110184426): gamma-aminobutyric acid receptor-associated protein [K08341]
Atg8b (110188563): gamma-aminobutyric acid receptor-associated protein-like 1 [K08341]
Atg4a (110185654): cysteine protease ATG4B [K08342; EC 3.4.22.-]
Atg4b (110191872): cysteine protease ATG4D isoform X1 [K08342; EC 3.4.22.-]
bchs (110183085): WD repeat and FYVE domain-containing protein 3 [K22262]
RpL40 (110176992): ubiquitin-60S ribosomal protein L40 [K02927]
RpS27A (110183363): ubiquitin-40S ribosomal protein S27a [K02977]
110179621: polyubiquitin-C [K08770]
Ubi-p63E (110185170): uncharacterized protein LOC110185170 isoform X1 [K08770]
Snap29 (110191510): synaptosomal-associated protein 29 [K08509]
Ykt6 (110184308): synaptobrevin homolog YKT6 [K08516]
Syx7 (110190705): syntaxin-7 [K08488]
Epg5 (110186947): LOW QUALITY PROTEIN: ectopic P granules protein 5 homolog [K23883]
Plekhm1 (110177733): uncharacterized protein LOC110177733 [K23282]
Vps11 (110179903): E3 ubiquitin-protein ligase PEP5 [K20179]
Vps16A (110186610): vacuolar protein sorting-associated protein 16 homolog [K20180]
dor (110182205): vacuolar protein sorting-associated protein 18 homolog [K20181]
car (110180126): vacuolar protein sorting-associated protein 33A [K20182]
Vps39 (110188070): LOW QUALITY PROTEIN: vam6/Vps39-like protein [K20183]
lt (110182816): vacuolar protein sorting-associated protein 41 homolog [K20184]
Bruce (110186836): LOW QUALITY PROTEIN: baculoviral IAP repeat-containing protein 6 [K10586; EC 2.3.2.23]
Grasp65 (110189933): Golgi reassembly-stacking protein 2 [K26797]
Rab7 (110191382): ras-related protein Rab-7a [K07897; EC 3.6.5.2]
Lamp1 (110185092): lysosome-associated membrane glycoprotein 1 [K06528]
110178061: lysosomal aspartic protease-like [K01379; EC 3.4.23.5]
110183091: lysosomal aspartic protease [K01379; EC 3.4.23.5]
110183092: procardosin-B [K01379; EC 3.4.23.5]
110183093: lysosomal aspartic protease [K01379; EC 3.4.23.5]
110183099: pepsin A [K01379; EC 3.4.23.5]
110183463: aspartic proteinase-like [K01379; EC 3.4.23.5]
110183464: lysosomal aspartic protease [K01379; EC 3.4.23.5]
Bace (110183869): lysosomal aspartic protease [K01379; EC 3.4.23.5]
110187874: cathepsin D [K01379; EC 3.4.23.5]
110187984: LOW QUALITY PROTEIN: lysosomal aspartic protease [K01379; EC 3.4.23.5]
110188061: lysosomal aspartic protease [K01379; EC 3.4.23.5]
110189203: lysosomal aspartic protease [K01379; EC 3.4.23.5]
cathD (110191585): lysosomal aspartic protease [K01379; EC 3.4.23.5]
CtsL1 (110178234): cathepsin L [K01365; EC 3.4.22.15]
CtsK2 (110180009): cathepsin L1 [K01365; EC 3.4.22.15]
CtsL4 (110183368): cathepsin L1 [K01365; EC 3.4.22.15]
110183442: cathepsin L1-like [K01365; EC 3.4.22.15]
110186094: cathepsin L-like [K01365; EC 3.4.22.15]
110186103: cathepsin L1-like [K01365; EC 3.4.22.15]
110189350: cathepsin L-like [K01365; EC 3.4.22.15]
110189443: cathepsin L-like isoform X1 [K01365; EC 3.4.22.15]
CtsL2 (110189474): cathepsin L1 [K01365; EC 3.4.22.15]
110189475: zingipain-2 [K01365; EC 3.4.22.15]
110189584: cathepsin L-like [K01365; EC 3.4.22.15]
CtsB (110183232): LOW QUALITY PROTEIN: cathepsin B [K01363; EC 3.4.22.1]
